Pathway: O-Antigen repeat unit biosynthesis - Fructilactobacillus fructivorans
KEGG pathway lfv00542
Organism: Fructilactobacillus fructivorans (Prokaryotes > Bacteria > Bacilli > Fructilactobacillus)
Derived from the reference map by orthology, which does not show that the pathway is active here.
Class: Metabolism > Glycan biosynthesis and metabolism

[Genes]
* LF543_05285: undecaprenyl/decaprenyl-phosphate alpha-N-acetylglucosaminyl 1-phosphate transferase [K02851; EC 2.7.8.33, 2.7.8.35]
